AMP biosynthesis via salvage pathway in Faecalibacillus intestinalis

Class: Purine metabolism. Proteins placed by automatic annotation (unreviewed entries).

Sub-pathway: AMP from ADP
Step 1 of 1: adenylate kinase (EC 2.7.4.3). Genes: adk (C7U54_04085, A0A2T3G5K5)
  AMP + ATP = 2 ADP [RHEA:12973]

Sub-pathway: AMP from adenine
Step 1 of 1: adenine phosphoribosyltransferase (EC 2.4.2.7). Genes: apt (C7U54_03510, A0A2T3G5C3)
  AMP + diphosphate = 5-phospho-alpha-D-ribose 1-diphosphate + adenine [RHEA:16609]
